One subsystem of Gut microbiome atlas model msp_0471, a genome-scale metabolic model of unclassified Clostridiales 6 (metagenomic species pangenome msp_0471): 6 reactions.
The model file names no subsystems; reactions are grouped by the subsystem or pathway that their identifiers have in BiGG, VMH, KEGG or MetaCyc, so a group may be only a fragment of its pathway.

1. beta-D-Galactosyl-1,4-beta-D-glucosylceramide galactohydrolase, EC 3.2.1.23
   H2O + LacCer → beta D-Galactose + Glucocerebroside  (cytosol)

2. D-Glucosyl-N-acylsphingosine glucohydrolase, EC 3.2.1.45
   H2O + Glucocerebroside → D-Glucose + Ceramide  (cytosol)

3. Acylneuraminyl hydrolase, EC 3.2.1.18
   H2O + GM4 → Neu5Ac + Cerebroside  (cytosol)

4. Sulfatide sulfohydrolase, EC 3.1.6.1, 3.1.6.8
   H2O + Sulfatide → Sulfate + H+ + Cerebroside  (cytosol)

5. beta-D-Galactosyl-1,4-beta-D-glucosylceramide galactohydrolase, EC 3.2.1.23
   H2O + LacCer → Galactose + Glucocerebroside  (cytosol)

6. Digalactosylceramide galactohydrolase, EC 3.2.1.22
   H2O + Digalactosylceramide → Galactose + Cerebroside  (cytosol)

Subsystem: Sphingolipid metabolism